Organism: Drosophila yakuba. Proteins placed by automatic annotation (unreviewed entries).

Sub-pathway: UDP-alpha-D-xylose from UDP-alpha-D-glucuronate
Step 1 of 1: UDP-glucuronate decarboxylase (EC 4.1.1.35). Genes: Dyak\GE21662 (Dyak_GE21662, B4PCU0)
  UDP-alpha-D-glucuronate + H(+) = UDP-alpha-D-xylose + CO2 [RHEA:23916]

Pathway: UDP-alpha-D-xylose biosynthesis (nucleotide-sugar biosynthesis) in Drosophila yakuba.
